Oxidative phosphorylation in Argosarchus horridus

Class: Energy metabolism. Proteins placed by automatic annotation (unreviewed entries).

Member: cytochrome-c oxidase (EC 7.1.1.9). Genes: COI (B2YDB9), A0A024AG94
  4 Fe(II)-[cytochrome c] + O2 + 8 H(+)(in) = 4 Fe(III)-[cytochrome c] + 2 H2O + 4 H(+)(out) [RHEA:11436]
